Organism: Streptomyces smaragdinus. Proteins placed by automatic annotation (unreviewed entries).

Member: purine-nucleoside phosphorylase (EC 2.4.2.1). Genes: mtnP (SRB5_53640, A0A7K0CNW3)
  a purine D-ribonucleoside + phosphate = a purine nucleobase + alpha-D-ribose 1-phosphate [RHEA:19805]
Member: purine-nucleoside phosphorylase (EC 2.4.2.1). Genes: punA (SRB5_50570, A0A7K0CN89)
  a purine 2'-deoxy-D-ribonucleoside + phosphate = a purine nucleobase + 2-deoxy-alpha-D-ribose 1-phosphate [RHEA:36431]

Pathway: purine nucleoside salvage (purine metabolism) in Streptomyces smaragdinus.
